Organism: Erigeron canadensis
Source: MapMan bin assignment (PLAZA 5.0)

Genes assigned to this bin (1):
- ECA233G2213

MapMan bin: RNA biosynthesis > RNA polymerase II-dependent transcription > transcription initiation > SNAP snRNA transcription factor complex > component SNAPC4
Identifier: 15.3.3.7.3
Parent bin: RNA biosynthesis > RNA polymerase II-dependent transcription > transcription initiation > SNAP snRNA transcription factor complex
